AMP biosynthesis via salvage pathway in Antarcticimicrobium luteum

Class: Purine metabolism. Proteins placed by automatic annotation (unreviewed entries).

Sub-pathway: AMP from ADP
Step 1 of 1: adenylate kinase (EC 2.7.4.3). Genes: adk (E1832_16685, A0A4R5UXU3), adk (E1832_03740, A0A4R5VFV8)
  AMP + ATP = 2 ADP [RHEA:12973]

Sub-pathway: AMP from adenine
Step 1 of 1: adenine phosphoribosyltransferase (EC 2.4.2.7). Genes: apt (E1832_08445, A0A4V3AS93)
  AMP + diphosphate = 5-phospho-alpha-D-ribose 1-diphosphate + adenine [RHEA:16609]
